Organism: Limnohabitans curvus. Proteins placed by automatic annotation (unreviewed entries).

Member: acyl phosphate:glycerol-3-phosphate acyltransferase (EC 2.3.1.275). Genes: plsY (B9Z44_10760, A0A315EVP1)
  an acyl phosphate + sn-glycerol 3-phosphate = a 1-acyl-sn-glycero-3-phosphate + phosphate [RHEA:34075]
Member: phosphate acyltransferase (EC 2.3.1.274). Genes: plsX (B9Z44_03980, A0A315ELT2)
  a fatty acyl-[ACP] + phosphate = an acyl phosphate + holo-[ACP] [RHEA:42292]

Pathway: phospholipid metabolism (lipid metabolism) in Limnohabitans curvus.
